KBase model GCF_000026065.1: One carbon pool by folate
Organism: Latilactobacillus sakei subsp. sakei 23K
7 reactions and 5 genes.
The model file names no subsystems; reactions are grouped by the subsystem or pathway that their identifiers have in BiGG, VMH, KEGG or MetaCyc, so a group may be only a fragment of its pathway.

1. 5,10-methylenetetrahydrofolate:NADP+ oxidoreductase, EC 1.5.1.5
   NADP + 5-10-Methylenetetrahydrofolate <=> NADPH + 5-10-Methenyltetrahydrofolate  (cytosol)
   Genes: LCA_RS03420

2. 5,10-Methenyltetrahydrofolate 5-hydrolase(decyclizing), EC 3.5.4.9
   H2O + 5-10-Methenyltetrahydrofolate <=> H+ + 10-Formyltetrahydrofolate  (cytosol)
   Genes: LCA_RS04740 or LCA_RS03420

3. Formate:tetrahydrofolate ligase (ADP-forming), EC 6.3.4.3
   ATP + Formate + Tetrahydrofolate <=> ADP + Phosphate + 10-Formyltetrahydrofolate  (cytosol)
   Genes: LCA_RS04740

4. 5-Formyltetrahydrofolate cyclo-ligase (ADP-forming), EC 6.3.3.2
   ATP + 5-Formyltetrahydrofolate => ADP + Phosphate + 5-10-Methenyltetrahydrofolate  (cytosol)
   Genes: LCA_RS06610

5. 5,6,7,8-Tetrahydrofolate:NADP+ oxidoreductase, EC 1.5.1.3
   NADP + Tetrahydrofolate <=> NADPH + H+ + Dihydrofolate  (cytosol)
   Genes: LCA_RS05000 and LCA_RS08295

6. Dihydrofolate:NADP+ oxidoreductase, EC 1.5.1.3
   NADP + Dihydrofolate <=> NADPH + H+ + Folate  (cytosol)
   Genes: LCA_RS05000 and LCA_RS08295

7. 5-methyltetrahydrofolate:NADP+ oxidoreductase, EC 1.5.1.20
   NADPH + H+ + 5-10-Methylenetetrahydrofolate => NADP + 5-Methyltetrahydrofolate  (cytosol)

Genes: LCA_RS03420, LCA_RS04740, LCA_RS06610, LCA_RS05000, LCA_RS08295